MapMan bin: Chromatin organisation > post-translational histone modification > histone lysine methylation > JmjC group histone demethylase activities > histone demethylase (PKDM9)
Species: Carica papaya
Database: MapMan bin assignment (PLAZA 5.0)
Identifier: 12.3.3.8.6
Parent bin: Chromatin organisation > post-translational histone modification > histone lysine methylation > JmjC group histone demethylase activities

Genes assigned to this bin (2):
- Cpa.g.sc4.49
- Cpa.g.sc53.93
